A KEGG organism pathway
Organism: Salimicrobium sp. PL1-032A (Prokaryotes > Bacteria > Bacilli > Salimicrobium)
Derived from the reference map by orthology, which does not show that the pathway is active here.
Only part of this genome's gene assignments is listed here.

Reaction sequence 1
1. D-Fructose 6-phosphate + D-Glyceraldehyde 3-phosphate <=> D-Erythrose 4-phosphate + D-Xylulose 5-phosphate (R01067, EC 2.2.1.1). Catalysed by transketolase: tkt (U0355_07410).
2. D-Erythrose 4-phosphate + D-Fructose 6-phosphate <=> Sedoheptulose 7-phosphate + D-Glyceraldehyde 3-phosphate. Sedoheptulose 7-phosphate + D-Glyceraldehyde 3-phosphate <=> D-Erythrose 4-phosphate + D-Fructose 6-phosphate (R08575, EC 2.2.1.2). Catalysed by transaldolase: fsa (U0355_03040).
3. Sedoheptulose 7-phosphate + D-Glyceraldehyde 3-phosphate <=> D-Ribose 5-phosphate + D-Xylulose 5-phosphate (R01641, EC 2.2.1.1). Catalysed by transketolase: tkt.
4. D-Xylulose 5-phosphate <=> D-Ribulose 5-phosphate. D-Ribulose 5-phosphate <=> D-Xylulose 5-phosphate (R01529, EC 5.1.3.1). Catalysed by ribulose-phosphate 3-epimerase: rpe (U0355_07880).
5. D-Ribulose 5-phosphate <=> D-Ribose 5-phosphate. D-Ribose 5-phosphate <=> D-Ribulose 5-phosphate (R01056, EC 5.3.1.6). Catalysed by ribose 5-phosphate isomerase A: rpiA (U0355_02575).

Reaction sequence 2 (genes listed for only part of it)
1. beta-D-Glucose 6-phosphate => D-Glucono-1,5-lactone 6-phosphate. beta-D-Glucose 6-phosphate + NADP+ <=> D-Glucono-1,5-lactone 6-phosphate + NADPH + H+ (R02736, EC 1.1.1.363, 1.1.1.49). Catalysed by glucose-6-phosphate 1-dehydrogenase: zwf (U0355_09960). Alternatively: beta-D-Glucose 6-phosphate + NAD+ <=> D-Glucono-1,5-lactone 6-phosphate + NADH + H+ (R10907, EC 1.1.1.363). Catalysed by glucose-6-phosphate 1-dehydrogenase: zwf.
2. D-Glucono-1,5-lactone 6-phosphate => 6-Phospho-D-gluconate. Reaction R02035.
3. 6-Phospho-D-gluconate => D-Ribulose 5-phosphate. 6-Phospho-D-gluconate + NADP+ <=> D-Ribulose 5-phosphate + CO2 + NADPH + H+ (R01528, EC 1.1.1.44). Catalysed by 6-phosphogluconate dehydrogenase: gndA (U0355_08775). Alternatively: 6-Phospho-D-gluconate + NAD+ <=> D-Ribulose 5-phosphate + CO2 + NADH + H+ (R10221, EC 1.1.1.343). Catalysed by 6-phosphogluconate dehydrogenase: gndA.
4. D-Ribulose 5-phosphate <=> D-Xylulose 5-phosphate. Reaction R01529 (rpe), as in step 4 of reaction sequence 1.
5. From the product of step 3: D-Ribulose 5-phosphate <=> D-Ribose 5-phosphate. Reaction R01056 (rpiA), as in step 5 of reaction sequence 1.
6. D-Ribose 5-phosphate + D-Xylulose 5-phosphate <=> Sedoheptulose 7-phosphate + D-Glyceraldehyde 3-phosphate. Reaction R01641 (tkt), as in step 3 of reaction sequence 1.
7. Sedoheptulose 7-phosphate + D-Glyceraldehyde 3-phosphate <=> D-Erythrose 4-phosphate + D-Fructose 6-phosphate. Reaction R08575 (fsa), as in step 2 of reaction sequence 1.
8. D-Erythrose 4-phosphate + D-Xylulose 5-phosphate <=> D-Fructose 6-phosphate + D-Glyceraldehyde 3-phosphate. Reaction R01067 (tkt), as in step 1 of reaction sequence 1.
9. D-Fructose 6-phosphate <=> alpha-D-Glucose 6-phosphate. Reaction R13199.
10. alpha-D-Glucose 6-phosphate <=> beta-D-Glucose 6-phosphate. Reaction R02739.

Further reactions
* D-Fructose 6-phosphate => D-Fructose 1,6-bisphosphate. ATP + D-Fructose 6-phosphate <=> ADP + D-Fructose 1,6-bisphosphate (R00756, EC 2.7.1.11). Catalysed by 6-phosphofructokinase 1: pfkA (U0355_05445).
* D-Ribose <=> D-Ribose 5-phosphate. ATP + D-Ribose <=> ADP + D-Ribose 5-phosphate (R01051, EC 2.7.1.15). Catalysed by ribokinase: rbsK (U0355_01780).
* alpha-D-Ribose 1-phosphate <=> D-Ribose 5-phosphate (R01057, EC 5.4.2.7). Catalysed by phosphopentomutase: deoB (U0355_06770).
* 2-Deoxy-D-ribose 1-phosphate <=> 2-Deoxy-D-ribose 5-phosphate (R02749, EC 5.4.2.7). Catalysed by phosphopentomutase: deoB.
* 2-Deoxy-D-ribose 5-phosphate <=> D-Glyceraldehyde 3-phosphate. 2-Deoxy-D-ribose 5-phosphate <=> D-Glyceraldehyde 3-phosphate + Acetaldehyde (R01066, EC 4.1.2.4). Catalysed by deoxyribose-phosphate aldolase: deoC (U0355_06235).
* Deoxyribose <=> 2-Deoxy-D-ribose 5-phosphate. 2-Deoxy-D-ribose 5-phosphate + ADP <=> Deoxyribose + ATP (R02750, EC 2.7.1.15). Catalysed by ribokinase: rbsK.

The pathway described above: Pentose phosphate pathway - Salimicrobium sp. PL1-032A
KEGG pathway sapl00030
Class: Metabolism > Carbohydrate metabolism

Modules complete in this genome
* Pentose phosphate pathway, non-oxidative phase, fructose-6P => ribose-5P (M00007)
